Biotin biosynthesis in Kutzneria viridogrisea DSM 43870

Class: Cofactor biosynthesis. Proteins placed by automatic annotation (unreviewed entries).

Sub-pathway: 7,8-diaminononanoate from 8-amino-7-oxononanoate (SAM route)
Step 1 of 1: adenosylmethionine--8-amino-7-oxononanoate transaminase (EC 2.6.1.62). Genes: bioA (KALB_7079, W5WIL8)
  (8S)-8-amino-7-oxononanoate + S-adenosyl-L-methionine = S-adenosyl-4-methylsulfanyl-2-oxobutanoate + (7R,8S)-7,8-diammoniononanoate [RHEA:16861]

Sub-pathway: biotin from 7,8-diaminononanoate
Step 1 of 2: dethiobiotin synthase (EC 6.3.3.3). Genes: bioD (KALB_7077, W5WQH9)
  (7R,8S)-7,8-diammoniononanoate + CO2 + ATP = (4R,5S)-dethiobiotin + ADP + phosphate + 3 H(+) [RHEA:15805]
Step 2 of 2: biotin synthase (EC 2.8.1.6). Genes: bioB (KALB_7076, W5WGV6)
  (4R,5S)-dethiobiotin + (sulfur carrier)-SH + 2 reduced [2Fe-2S]-[ferredoxin] + 2 S-adenosyl-L-methionine = (sulfur carrier)-H + biotin + 2 5'-deoxyadenosine + 2 L-methionine + 2 oxidized [2Fe-2S]-[ferredoxin] [RHEA:22060]
